One subsystem of Path2Models BMID000000140658, a genome-scale metabolic model of Plasmodium vivax (strain Salvador I): 18 reactions and 11 genes.
The model assigns no subsystems; reactions are grouped by the KEGG pathway of their KEGG reaction, so a group may be only a fragment of its pathway. Arrows are two-way because the pipeline did not curate directions.

- H(+) + GDP-4-dehydro-6-deoxy-alpha-D-mannose(2-) + NADPH <=> GDP-beta-L-fucose(2-) + NADP(+) in the intracellular. GDP-L-fucose:NADP+ 4-oxidoreductase (3,5-epimerizing) (EC 1.1.1.271), encoded by PVX_094915.
- H2O + GDP-4-dehydro-6-deoxy-alpha-D-mannose(2-) <=> GDP-alpha-D-mannose in the intracellular. GDP-mannose 4,6-hydro-lyase (GDP-4-dehydro-6-deoxy-D-mannose-forming) (EC 4.2.1.47), encoded by PVX_123080.
- H(+) + GTP + alpha-D-mannose 1-phosphate(2-) <=> diphosphate(3-) + GDP-alpha-D-mannose in the intracellular. GTP:alpha-D-mannose-1-phosphate guanylyltransferase (EC 2.7.7.13), encoded by PVX_085435.
- H(+) + GDP-alpha-D-mannose + phosphate <=> H(+) + GDP(2-) + alpha-D-mannose 1-phosphate(2-) in the intracellular. GDP:D-mannose-1-phosphate guanylyltransferase (EC 2.7.7.22), encoded by PVX_085435.
- alpha-D-mannose 1-phosphate(2-) <=> D-mannopyranose 6-phosphate(2-) in the intracellular. D-mannose 6-phosphate 1,6-phosphomutase (EC 5.4.2.8), encoded by PVX_001740.
- H(+) + D-mannopyranose 6-phosphate(2-) + ADP <=> D-mannopyranose + ATP in the intracellular. ATP:D-mannose 6-phosphotransferase (EC 2.7.1.1, 2.7.1.7), encoded by PVX_114315.
- 2 H(+) + D-mannopyranose 6-phosphate(2-) + Protein histidine <=> D-mannopyranose + Protein N(pi)-phospho-L-histidine in the intracellular. Protein-N(pai)-phosphohistidine:sugar N(pai)-phosphotransferase (EC 2.7.1.69), encoded by PVX_114315.
- H(+) + diphosphate(3-) + UDP-N-acetyl-alpha-D-glucosamine(2-) <=> H(+) + UTP (3-) + N-acetyl-alpha-D-glucosamine 1-phosphate(2-) in the intracellular. UTP:N-acetyl-alpha-D-glucosamine-1-phosphate uridylyltransferase (EC 2.7.7.23), encoded by PVX_083075.
- N-acetyl-D-glucosamine 6-phosphate <=> N-acetyl-alpha-D-glucosamine 1-phosphate(2-) in the intracellular. N-Acetyl-D-glucosamine 1-phosphate 1,6-phosphomutase (EC 5.4.2.3), encoded by PVX_092110.
- 2 ferrocytochrome b5 + NAD(+) <=> NADH(2-) + 2 ferricytochrome b5 in the intracellular. NADH:ferricytochrome-b5 oxidoreductase (EC 1.6.2.2), encoded by PVX_115335.
- beta-D-fructofuranose 6-phosphate(2-) <=> alpha-D-glucose 6-phosphate(2-) in the intracellular. alpha-D-Glucose 6-phosphate ketol-isomerase (EC 5.3.1.9), encoded by PVX_084735.
- alpha-D-glucose 6-phosphate(2-) <=> alpha-D-glucose 1-phosphate(2-) in the intracellular. alpha-D-Glucose 1-phosphate 1,6-phosphomutase (EC 5.4.2.10, 5.4.2.2, 5.4.2.5, 5.4.2.6, 5.4.2.8), encoded by PVX_094845.
- H(+) + alpha-D-glucose 6-phosphate(2-) + ADP <=> ATP + alpha-D-glucose in the intracellular. ATP:alpha-D-glucose 6-phosphotransferase (EC 2.7.1.1, 2.7.1.2), encoded by PVX_114315.
- an oligophosphate + alpha-D-glucose <=> an oligophosphate + alpha-D-glucose 6-phosphate(2-) in the intracellular. Polyphosphate:D-glucose 6-phosphotransferase (EC 2.7.1.63), encoded by PVX_114315.
- H(+) + ADP + beta-D-fructofuranose 6-phosphate(2-) <=> beta-D-fructofuranose + ATP in the intracellular. ATP:D-fructose 6-phosphotransferase (EC 2.7.1.1, 2.7.1.4), encoded by PVX_114315.
- L-glutamine zwitterion + beta-D-fructofuranose 6-phosphate(2-) <=> 2-ammonio-2-deoxy-D-glucopyranose 6-phosphate(1-) + L-glutamate in the intracellular. L-glutamine:D-fructose-6-phosphate isomerase (deaminating) (EC 2.6.1.16), encoded by PVX_111455.
- H(+) + 2-ammonio-2-deoxy-D-glucopyranose 6-phosphate(1-) + ADP <=> ATP + 2-ammonio-2-deoxy-D-glucopyranose in the intracellular. ATP:D-glucosamine 6-phosphotransferase (EC 2.7.1.1, 2.7.1.59, 2.7.1.8), encoded by PVX_114315.
- H2O + 2-ammonio-2-deoxy-D-glucopyranose 6-phosphate(1-) <=> NH4(+) + beta-D-fructofuranose 6-phosphate(2-) in the intracellular. D-glucosamine-6-phosphate aminohydrolase (ketol isomerizing) (EC 3.5.99.6), encoded by PVX_111455.

Genes: PVX_084735, PVX_094845, PVX_114315, PVX_001740, PVX_094915, PVX_123080, PVX_085435, PVX_111455, PVX_092110, PVX_083075, PVX_115335

Subsystem: Amino sugar and nucleotide sugar metabolism